EMBL GEMs Rhizobium etli CFN 42: Pentose phosphate pathway
Organism: Rhizobium etli CFN 42
11 reactions and 14 genes.
The model file names no subsystems; reactions are grouped by the subsystem or pathway that their identifiers have in BiGG, VMH, KEGG or MetaCyc, so a group may be only a fragment of its pathway.

- NADP+ + Beta D glucose 6 phosphate => 6-phospho-D-glucono-1,5-lactone + H+ + NADPH in the cytosol. Beta-D-Glucose-6-phosphate NADP+ 1-oxoreductase (EC 1.1.1.49), encoded by WP_011424068.1.
- D-Glucose 6-phosphate + NADP+ <=> 6-phospho-D-glucono-1,5-lactone + H+ + NADPH in the cytosol. Glucose 6-phosphate dehydrogenase (EC 1.1.1.49), encoded by WP_011424068.1 or WP_011424524.1.
- 6-phospho-D-glucono-1,5-lactone + H2O => 6-Phospho-D-gluconate + H+ in the cytosol. 6-phosphogluconolactonase (EC 3.1.1.31), encoded by WP_011424067.1.
- 6-Phospho-D-gluconate => 2-Dehydro-3-deoxy-D-gluconate 6-phosphate + H2O in the cytosol. 6-phosphogluconate dehydratase (EC 4.2.1.12), encoded by WP_011424066.1.
- 2-Dehydro-3-deoxy-D-gluconate 6-phosphate => Glyceraldehyde 3-phosphate + Pyruvate in the cytosol. 2-dehydro-3-deoxy-phosphogluconate aldolase (EC 4.1.2.55), encoded by WP_011426848.1.
- Glyceraldehyde 3-phosphate + Sedoheptulose 7-phosphate <=> D-Erythrose 4-phosphate + D-Fructose 6-phosphate in the cytosol. Transaldolase (EC 2.2.1.2), encoded by WP_011426880.1.
- D-Erythrose 4-phosphate + D-Xylulose 5-phosphate <=> D-Fructose 6-phosphate + Glyceraldehyde 3-phosphate in the cytosol. Transketolase (EC 2.2.1.1), encoded by WP_042118992.1 or (WP_011425656.1 and WP_042118573.1).
- Alpha-D-Ribose 5-phosphate + D-Xylulose 5-phosphate <=> Glyceraldehyde 3-phosphate + Sedoheptulose 7-phosphate in the cytosol. Transketolase (EC 2.2.1.1), encoded by WP_042118992.1 or (WP_011425656.1 and WP_042118573.1).
- 6-Phospho-D-gluconate + NADP+ => CO2 + NADPH + D-Ribulose 5-phosphate in the cytosol. Phosphogluconate dehydrogenase (EC 1.1.1.44), encoded by WP_011426711.1 or WP_042118602.1.
- D-Ribulose 5-phosphate <=> D-Xylulose 5-phosphate in the cytosol. Ribulose 5-phosphate 3-epimerase (EC 5.1.3.1), encoded by WP_011425530.1.
- Alpha-D-Ribose 5-phosphate <=> D-Ribulose 5-phosphate in the cytosol. Ribose-5-phosphate isomerase (EC 5.3.1.6), encoded by WP_009997599.1 or WP_011425639.1.